# Streptomycin biosynthesis - Rubrivivax gelatinosus
KEGG pathway rge00521
Organism: Rubrivivax gelatinosus (Prokaryotes > Bacteria > Betaproteobacteria > Rubrivivax)
Derived from the reference map by orthology, which does not show that the pathway is active here.
Class: Metabolism > Biosynthesis of other secondary metabolites

Streptomycin is an aminocyclitol-aminoglycoside antibiotic produced by Streptomyces griseus. Streptomycin consists of aminocyclitol (streptidine), 6-deoxyhexose (streptose), and N-methyl-L-glucosamine moieties, which are formed by independent biosynthetic pathways. All of the moieties are derived from D-glucose. The streptidine moiety is synthesized via myo-inositol, which is then oxidized at C-1 and transaminated to give scyllo-inosamine. After phosphorylation, the compound is transamidinated by arginine. The same procedure is repeated at the C-3 position. The streptose moiety is made from D-glucose via a dTDP-glucose pathway. The exact biosynthetic route for the N-methyl-L-glucosamine moiety is unknown, though the biosynthetic gene cluster have been proposed.

[dTDP-L-Rha biosynthesis, Glc-1P => dTDP-L-Rha (module M00793, complete in this genome)]
1. D-Glucose 1-phosphate => dTDP-glucose. dTTP + D-Glucose 1-phosphate <=> Diphosphate + dTDP-glucose (R02328, EC 2.7.7.24). Catalysed by glucose-1-phosphate thymidylyltransferase: rmlA (RGE_41420).
2. dTDP-glucose => dTDP-4-oxo-6-deoxy-D-glucose. dTDP-glucose <=> dTDP-4-oxo-6-deoxy-D-glucose + H2O (R06513, EC 4.2.1.46). Catalysed by dTDP-glucose 4,6-dehydratase: rlmB (RGE_41440).
3. dTDP-4-oxo-6-deoxy-D-glucose <=> dTDP-4-dehydro-beta-L-rhamnose (R06514, EC 5.1.3.13). Catalysed by dTDP-4-dehydrorhamnose 3,5-epimerase: rmlC (RGE_41410).
4. dTDP-4-dehydro-beta-L-rhamnose => dTDP-L-rhamnose. dTDP-L-rhamnose + NADP+ <=> dTDP-4-dehydro-beta-L-rhamnose + NADPH + H+ (R02777, EC 1.1.1.133). Catalysed by dTDP-4-dehydrorhamnose reductase: rmlD (RGE_41430).

[Further reactions]
- D-Glucose 1-phosphate <=> D-Glucose 6-phosphate (R08639, EC 5.4.2.2). Catalysed by phosphoglucomutase: pgm (RGE_22370).
- 1D-myo-Inositol 3-phosphate => myo-Inositol. 1D-myo-Inositol 3-phosphate + H2O <=> myo-Inositol + Orthophosphate (R01187, EC 3.1.3.25). Catalysed by myo-inositol-1(or 4)-monophosphatase: suhB (RGE_15170).
- D-Glucose => D-Glucose 6-phosphate. ATP + D-Glucose <=> ADP + D-Glucose 6-phosphate (R00299, EC 2.7.1.2). Catalysed by glucokinase: RGE_02550, glk (RGE_02560).

[Compounds on the reference map, across all species]
D-Glucose; D-Glucose 6-phosphate; D-Glucose 1-phosphate; myo-Inositol; Streptomycin; dTDP-4-dehydro-beta-L-rhamnose; 2,4,6/3,5-Pentahydroxycyclohexanone; dTDP-glucose; Streptidine 6-phosphate; Streptomycin 6-phosphate; 1-Amino-1-deoxy-scyllo-inositol; Dihydrostreptomycin 6-phosphate; 1-Amino-1-deoxy-scyllo-inositol 4-phosphate; 1-Guanidino-1-deoxy-scyllo-inositol 4-phosphate; 1D-1-Guanidino-3-amino-1,3-dideoxy-scyllo-inositol; dTDP-L-rhamnose; dTDP-L-dihydrostreptose; 1D-myo-Inositol 3-phosphate; 1-Guanidino-1-deoxy-scyllo-inositol; 1D-1-Guanidino-1-deoxy-3-dehydro-scyllo-inositol; O-(1->4)-alpha-L-Dihydrostreptosyl-streptidine 6-phosphate; NDP-N-methyl-L-glucosamine; N1-Amidinostreptamine 6-phosphate; dTDP-4-oxo-6-deoxy-D-glucose

[Modules complete in this genome]
- dTDP-L-Rha biosynthesis, Glc-1P => dTDP-L-Rha (M00793)

[Related pathways]
- Polyketide sugar unit biosynthesis
